Nucleotide Metabolism in Sporolactobacillus terrae DSM 11697
Subsystem of EMBL GEMs Sporolactobacillus terrae DSM 11697, a genome-scale metabolic model of Sporolactobacillus terrae DSM 11697. It holds 4 reactions and 4 genes.
The model file names no subsystems; reactions are grouped by the subsystem or pathway that their identifiers have in BiGG, VMH, KEGG or MetaCyc, so a group may be only a fragment of its pathway.

reaction | equation | compartment | EC | gene rule | PMID
ADK2: Adenylate kinase (Inorganic triphosphate) | AMP + Inorganic triphosphate ⇌ ADP + Diphosphate | cytosol | 2.7.4.3 | WP_028977356.1 | -
CMPDAi: CMP deaminase | CMP + H+ + H2O → Ammonium + UMP | cytosol | 3.5.4.12 | WP_028976754.1 | -
CTPS1: CTP synthase  NH3 | ATP + Ammonium + UTP → ADP + CTP + 2 H+ + Phosphate | cytosol | 6.3.4.2 | WP_028977543.1 | -
MCSNAH: 5-Methylcytosine aminohydrolase | H+ + H2O + 5-Methylcytosine ⇌ Ammonium + Thymine | cytosol | 3.5.4.1 | WP_051575165.1 | -

Genes: WP_028977356.1, WP_028976754.1, WP_028977543.1, WP_051575165.1